Acarbose and validamycin biosynthesis - Methanocella conradii
KEGG pathway mez00525
Organism: Methanocella conradii (Prokaryotes > Archaea > Methanobacteriota > Methanocella)
The steps and any description are KEGG's general ones. This genome's genes are matched to them by orthology.
Class: Metabolism > Biosynthesis of other secondary metabolites

Reactions:
* D-Glucose 1-phosphate => dTDP-glucose. dTTP + D-Glucose 1-phosphate <=> Diphosphate + dTDP-glucose (R02328, EC 2.7.7.24). Catalysed by glucose-1-phosphate thymidylyltransferase: Mtc_0185, rfbA (Mtc_0188), glmU-3 (Mtc_2013), glmU-1 (Mtc_0552); UDP-N-acetylglucosamine diphosphorylase / glucose-1-phosphate thymidylyltransferase / UDP-N-acetylgalactosamine diphosphorylase / glucosamine-1-phosphate N-acetyltransferase / galactosamine-1-phosphate N-acetyltransferase: glmU-2 (Mtc_2010).
* dTDP-glucose => dTDP-4-oxo-6-deoxy-D-glucose. dTDP-glucose <=> dTDP-4-oxo-6-deoxy-D-glucose + H2O (R06513, EC 4.2.1.46). Catalysed by dTDP-glucose 4,6-dehydratase: rfbB-2 (Mtc_0189), rfbB-1 (Mtc_0186).
